Organism: Massilia oculi. Proteins placed by automatic annotation (unreviewed entries).

Sub-pathway: menaquinol from 1,4-dihydroxy-2-naphthoate
Step 2 of 2: demethylmenaquinone methyltransferase (EC 2.1.1.163); 2-methoxy-6-polyprenyl-1,4-benzoquinol methylase (EC 2.1.1.201). Genes: ubiE (DIR46_11395, A0A2S2DI01)
  a 2-demethylmenaquinol + S-adenosyl-L-methionine = a menaquinol + S-adenosyl-L-homocysteine + H(+) [RHEA:42640]
  a 2-methoxy-6-(all-trans-polyprenyl)benzene-1,4-diol + S-adenosyl-L-methionine = a 5-methoxy-2-methyl-3-(all-trans-polyprenyl)benzene-1,4-diol + S-adenosyl-L-homocysteine + H(+) [RHEA:28286]

Pathway: menaquinone biosynthesis (quinol/quinone metabolism) in Massilia oculi.
